# RNA processing > RNA modification > pseudouridylation > tRNA pseudouridine synthase (TruA)

Organism: Trochodendron aralioides
Source: MapMan bin assignment (PLAZA 5.0)

Genes assigned to this bin (6):
TAR365G0272, TAR381G1092, TAR625G0054, TAR626G0078, TAR628G0340, TAR633G1181

Identifier: 16.5.3.1
Parent bin: RNA processing > RNA modification > pseudouridylation
